Ion channel transport

Organism: Saccharomyces cerevisiae
Source: Reactome R-SCE-983712; GO: monoatomic ion transmembrane transport (GO:0034220)

Inferred computationally, by protein orthology, from the curated human pathway; names of forms and residue numbers follow that pathway's proteins.

Evidence (PubMed): 15071553

Part of: Transport of small molecules
Contains the pathways:
- Ion transport by P-type ATPases
- Stimuli-sensing channels

Genes (sub-pathways included) (13): CCC2, DNF3, DRS2, GEF1, HOS4, IST2, NEO1, PHO81, PMC1, PMR1, SPF1, YPK9, YVC1